Organism: Blastochloris sulfoviridis. Proteins placed by automatic annotation (unreviewed entries).

Sub-pathway: glutaryl-CoA from L-lysine
Step 6 of 6: dihydrolipoyllysine-residue succinyltransferase (EC 2.3.1.61). Genes: odhB (F1193_05990, A0A5M6I3S4)
  N(6)-[(R)-dihydrolipoyl]-L-lysyl-[protein] + succinyl-CoA = N(6)-[(R)-S(8)-succinyldihydrolipoyl]-L-lysyl-[protein] + CoA [RHEA:15213]

Pathway: L-lysine degradation via saccharopine pathway (amino-acid degradation) in Blastochloris sulfoviridis.
